# Protein modification > phosphorylation > AGC protein kinase superfamily > protein kinase (AGC-VIII)

Organism: Calamus simplicifolius
Source: MapMan bin assignment (PLAZA 5.0)

Genes assigned to this bin (18):
CALSI_Maker00021889, CALSI_Maker00047042, CALSI_Maker00036063, CALSI_Maker00009365, CALSI_Maker00033915, CALSI_Maker00016356, CALSI_Maker00021072, CALSI_Maker00044875, CALSI_Maker00048285, CALSI_Maker00025031, CALSI_Maker00003312, CALSI_Maker00021074, CALSI_Maker00019950, CALSI_Maker00000821, CALSI_Maker00036815, CALSI_Maker00009268, CALSI_Maker00031033, CALSI_Maker00027453

Identifier: 18.4.6.5
Parent bin: Protein modification > phosphorylation > AGC protein kinase superfamily
